One subsystem of Geovibrio_thiophilus_DSM_11263 (FreilichLab/Supplementary_methanogenesis), a genome-scale metabolic model of Geovibrio thiophilus: 3 reactions and 1 gene.
The model file names no subsystems; reactions are grouped by the subsystem or pathway that their identifiers have in BiGG, VMH, KEGG or MetaCyc, so a group may be only a fragment of its pathway.

- 11-cis-Retinol + Palmitoyl-CoA <=> CoA + 11-cis-Retinyl palmitate in the cytosol_0. Palmitoyl-CoA:retinol O-acyltransferase (EC 2.3.1.76), encoded by fig_6666666_908551_peg_402.
- Acyl-CoA + Retinol <=> CoA + Retinyl ester in the cytosol_0. Acyl-CoA:retinol O-acyltransferase (EC 2.3.1.76), encoded by fig_6666666_908551_peg_402.
- Retinol + Palmitoyl-CoA <=> Retinol palmitate + CoA in the cytosol_0. Palmitoyl-CoA:retinol O-acyltransferase (EC 2.3.1.76), encoded by fig_6666666_908551_peg_402.

Subsystem: Retinol metabolism